NOD-like receptor signaling pathway - Pituophis catenifer annectens (San Diego gophersnake)
KEGG pathway pcae04621
Organism: Pituophis catenifer annectens (San Diego gophersnake) (Eukaryotes > Animals > Reptiles > Squamata)
Derived from the reference map by orthology, which does not show that the pathway is active here.
Class: Organismal Systems > Immune system

Interactions and regulation (reference wiring, genes placed by orthology)
- ATG16L1 binds ATG5 and ATG12.
- ATG16L1 activates GABARAPL1 group (GABARAPL1, GABARAPL2, MAP1LC3A, MAP1LC3C, MAP1LC3B, 139310792 [MAP1LC], 139321951 [MAP1LC]).
- ATG12 activates GABARAPL1 group.
- ATG5 binds ATG12.
- ATG5 activates GABARAPL1 group.
- SHARPIN/RBCK1/RNF31 activates RIPK2/139323512 [RIPK2] by ubiquitination.
- RIPK2/139323512 [RIPK2] activates IKBKG.
- IKBKG binds CHUK.
- CHUK phosphorylates NFKBIA/NFKBIB.
- NFKBIA/NFKBIB dissociates from NFKB1/RELA.
- NFKB1/RELA activates IL18, 139309344 [TNF] and 139318941 [CCL5].
- XIAP activates RIPK2/139323512 [RIPK2] by ubiquitination.
- RIPK2/139323512 [RIPK2] activates TAB1/TAB2/TAB3 and TRAF3.
- TAB1/TAB2/TAB3 binds MAP3K7.
- MAP3K7 activates CHUK, MAPK1/139317529 [ERK], MAPK9/MAPK8/MAPK10 and MAPK13 group (MAPK13, MAPK14, MAPK11, MAPK12) by phosphorylation.
- MAPK1/139317529 [ERK] activates JUN by phosphorylation.
- JUN activates IL18, 139309344 [TNF] and 139318941 [CCL5].
- MAPK13 group activates JUN by phosphorylation.
- MAPK9/MAPK8/MAPK10 activates JUN by phosphorylation.
- 139316266 [BIRC2_3] activates RIPK2/139323512 [RIPK2] by ubiquitination.
- 139324268 [TRIP6] activates RIPK2/139323512 [RIPK2].
- CARD9 activates RIPK2/139323512 [RIPK2].
- TRAF2 group (TRAF2, TRAF5, TRAF6, 139309345 [TRAF2]) activates RIPK2/139323512 [RIPK2].
- TNFAIP3 activates RIPK2/139323512 [RIPK2].
- ATP activates P2RX7.
- IRF9 binds STAT1/STAT2.
- Calcium cation activates CASR/GPRC6A.
- CASR/GPRC6A activates PLCB2 group (PLCB2, PLCB3, PLCB1, PLCB4).
- PLCB2 group activates D-myo-Inositol 1,4,5-trisphosphate.
- D-myo-Inositol 1,4,5-trisphosphate activates ITPR1/ITPR2.
- ITPR1/ITPR2 activates Calcium cation.
- RNASEL activates DHX33.
- IFNAR1/IFNAR2 activates JAK1 and TYK2.
- JAK1 binds TYK2.
- JAK1 activates STAT1/STAT2.
- TLR4 activates TICAM1.
- TICAM1 activates IRF7.
- NAMPT activates CYBB.
- CYBB binds CYBA.
- L-Homocysteine activates CYBB.
- RIPK1 activates DNM1L/139310926 [DNM1L].
- SUGT1 binds HSP90AB1/HSP90AA1.
- IRAK4 binds TRAF6.
- IRAK4 activates IKBKG.
- NFKBIA/NFKBIB activates NFKB1/RELA by dissociation.
- TRAF6 binds IKBKG.
- RHOA/139312876 [RHOA] activates PKN1/PKN2.
- TBK1 activates IRF7 and NFKB1/RELA.

Genes
- RNASEL (139314932): ribonuclease L [K01165]
- CTSB (139308594): (RefSeq) cathepsin B [K01363; EC 3.4.22.1]
- BCL2 (139316017): apoptosis regulator Bcl-2 [K02161]
- FADD (139327676): FAS-associated death domain protein [K02373]
- NFKB1 (139320752): (RefSeq) nuclear factor NF-kappa-B p105 subunit [K02580]
- NFKBIB (139320976): (RefSeq) NF-kappa-B inhibitor beta [K02581]
- RIPK1 (139316000): (RefSeq) receptor-interacting serine/threonine-protein kinase 1 [K02861; EC 2.7.11.1]
- 139309344: tumor necrosis factor superfamily, member 2 [K03156]
- 139309345: TNF receptor-associated factor 2 [K03173; EC 2.3.2.27]
- TRAF2 (139325827): TNF receptor-associated factor 2 [K03173; EC 2.3.2.27]
- TRAF3 (139308121): TNF receptor-associated factor 3 [K03174]
- TRAF6 (139307859): TNF receptor-associated factor 6 [K03175; EC 2.3.2.27]
- PANX1 (139317075): pannexin 1 [K03443]
- NAMPT (139319017): nicotinamide phosphoribosyltransferase [K03462; EC 2.4.2.12]
- HSP90AB1 (139308702): (RefSeq) heat shock protein HSP 90-beta [K04079]
- HSP90AA1 (139315603): (RefSeq) heat shock protein HSP 90-alpha [K04079]
- 139317529: mitogen-activated protein kinase 1 isoform X1 [K04371; EC 2.7.11.24]
- MAPK1 (139322247): (RefSeq) mitogen-activated protein kinase 1 [K04371; EC 2.7.11.24]
- TAB1 (139319912): TAK1-binding protein 1 [K04403]
- TAB2 (139308805): TAK1-binding protein 2 [K04404]
- MAP3K7 (139308897): (RefSeq) mitogen-activated protein kinase kinase kinase 7 isoform X1 [K04427; EC 2.7.11.25]
- MAPK9 (139312456): (RefSeq) mitogen-activated protein kinase 9 [K04440; EC 2.7.11.24]
- MAPK8 (139316610): (RefSeq) mitogen-activated protein kinase 8 isoform X1 [K04440; EC 2.7.11.24]
- MAPK10 (139320656): (RefSeq) mitogen-activated protein kinase 10 isoform X1 [K04440; EC 2.7.11.24]
- MAPK13 (139314151): (RefSeq) mitogen-activated protein kinase 13 [K04441; EC 2.7.11.24]
- MAPK14 (139315298): (RefSeq) mitogen-activated protein kinase 14 isoform X1 [K04441; EC 2.7.11.24]
- MAPK11 (139319027): (RefSeq) mitogen-activated protein kinase 11 [K04441; EC 2.7.11.24]
- MAPK12 (139319137): (RefSeq) mitogen-activated protein kinase 12 [K04441; EC 2.7.11.24]
- JUN (139315208): (RefSeq) transcription factor Jun [K04448]
- CHUK (139316438): (RefSeq) inhibitor of nuclear factor kappa-B kinase subunit alpha isoform X1 [K04467; EC 2.7.11.10]
- RHOA (139312369): (RefSeq) transforming protein RhoA [K04513]
- 139312876: transforming protein RhoA-like [K04513]
- BCL2L1 (139315493): (RefSeq) bcl-2-like protein 1 [K04570]
- CASR (139311016): calcium-sensing receptor [K04612]
- GPRC6A (139323604): G protein-coupled receptor family C group 6 member A [K04622]
- IRF9 (139324697): (RefSeq) interferon regulatory factor 9 isoform X1 [K04693]
- XIAP (139322692): E3 ubiquitin-protein ligase XIAP [K04725; EC 2.3.2.27]
- IRAK4 (139319969): (RefSeq) interleukin-1 receptor-associated kinase 4 [K04733; EC 2.7.11.1]
- NFKBIA (139308013): (RefSeq) NF-kappa-B inhibitor alpha [K04734]
- RELA (139321545): (RefSeq) transcription factor p65 [K04735]
- ITPR1 (139309490): inositol 1,4,5-triphosphate receptor type 1 [K04958]
- ITPR2 (139319558): inositol 1,4,5-triphosphate receptor type 2 [K04959]
- TRPM2 (139318814): transient receptor potential cation channel subfamily M member 2 [K04977; EC 3.6.1.13]
- TRPM7 (139324055): (RefSeq) transient receptor potential cation channel subfamily M member 7 isoform X1 [K04982; EC 2.7.11.1]
- IFNAR1 (139317288): interferon receptor 1 [K05130]
- IFNAR2 (139316698): interferon receptor 2 [K05131]
- P2RX7 (139321537): P2X purinoceptor 7 [K05220]
- TBK1 (139318995): (RefSeq) serine/threonine-protein kinase TBK1 [K05410; EC 2.7.11.10]
- IL18 (139323163): interleukin 18 [K05482]
- TICAM1 (139308375): toll-like receptor adapter molecule 1 [K05842]
- PLCB2 (139307973): phosphatidylinositol phospholipase C, beta [K05858; EC 3.1.4.11]
- PLCB3 (139322196): phosphatidylinositol phospholipase C, beta [K05858; EC 3.1.4.11]
- PLCB1 (139326155): phosphatidylinositol phospholipase C, beta [K05858; EC 3.1.4.11]
- PLCB4 (139326162): phosphatidylinositol phospholipase C, beta [K05858; EC 3.1.4.11]
- VDAC1 (139312481): voltage-dependent anion channel protein 1 [K05862]
- MFN2 (139326158): mitofusin 2 [K06030; EC 3.6.5.-]
- PRKCD (139309577): (RefSeq) protein kinase C delta type [K06068; EC 2.7.11.13]
- PKN1 (139312539): (RefSeq) serine/threonine-protein kinase N1 [K06071; EC 2.7.11.13]
- IKBKG (139312951): (RefSeq) NF-kappa-B essential modulator isoform X1 [K07210]
- CYBA (139323654): cytochrome b-245, alpha polypeptide [K08009]
- ATG12 (139311309): ubiquitin-like protein ATG12 [K08336]
- ATG5 (139324047): autophagy-related protein 5 [K08339]
- GABARAPL1 (139313018): GABA(A) receptor-associated protein [K08341]
- GABARAPL2 (139323522): GABA(A) receptor-associated protein [K08341]
- RIPK2 (139314684): (RefSeq) receptor-interacting serine/threonine-protein kinase 2 [K08846; EC 2.7.11.1]
- 139323512: receptor-interacting serine/threonine-protein kinase 2-like [K08846; EC 2.7.11.1]
- IRF7 (139308807): (RefSeq) interferon regulatory factor 7 isoform X1 [K09447]
- TRAF5 (139308665): TNF receptor-associated factor 5 [K09849]
- TLR4 (139326745): toll-like receptor 4 [K10160]
- 139310792: microtubule-associated protein 1 light chain [K10435]
- MAP1LC3A (139315415): microtubule-associated protein 1 light chain [K10435]
- MAP1LC3C (139321754): microtubule-associated protein 1 light chain [K10435]
- 139321951: microtubule-associated protein 1 light chain [K10435]
- MAP1LC3B (139323560): microtubule-associated protein 1 light chain [K10435]
- SHARPIN (139314519): RanBP-type and C3HC4-type zinc finger-containing protein 1 [K10630; EC 2.3.2.31]
- RBCK1 (139314582): RanBP-type and C3HC4-type zinc finger-containing protein 1 [K10630; EC 2.3.2.31]
- JAK1 (139315197): (RefSeq) tyrosine-protein kinase JAK1 [K11217; EC 2.7.10.2]
- TYK2 (139312962): (RefSeq) non-receptor tyrosine-protein kinase TYK2 [K11219; EC 2.7.10.2]
- STAT1 (139307844): (RefSeq) signal transducer and activator of transcription 1-alpha\/beta [K11220]
- STAT2 (139312769): (RefSeq) signal transducer and activator of transcription 2 isoform X1 [K11221]
- TNFAIP3 (139323049): tumor necrosis factor, alpha-induced protein 3 [K11859; EC 3.4.19.12]
- BRCC3 (139322776): (RefSeq) lys-63-specific deubiquitinase BRCC36 [K11864; EC 3.4.19.-]
- RNF31 (139324758): E3 ubiquitin-protein ligase RNF31 [K11974; EC 2.3.2.31]
- 139318941: C-C motif chemokine 5 [K12499]
- TANK (139327221): TRAF family member-associated NF-kappa-B activator [K12650]
- NLRX1 (139323050): NLR family member X1 [K12653]
- 139324268: thyroid receptor-interacting protein 6 [K12792]
- TAB3 (139317208): TAK1-binding protein 3 [K12793]
- CARD9 (139325816): caspase recruitment domain-containing protein 9 [K12794]
- SUGT1 (139316587): suppressor of G2 allele of SKP1 [K12795]
- ERBIN (139313304): erbb2-interacting protein [K12796]
- PSTPIP1 (139323938): proline-serine-threonine phosphatase interacting protein 1 [K12804]
- NAIP (139311379): baculoviral IAP repeat-containing protein 1 [K12807]
- VDAC2 (139318653): voltage-dependent anion channel protein 2 [K15040]
- GPSM3 (139312068): G-protein signaling modulator 3 [K15838]
- 139316266: baculoviral IAP repeat-containing protein 2/3 [K16060]
- 139310926: dynamin-1-like protein [K17065; EC 3.6.5.5]
- DNM1L (139319011): (RefSeq) dynamin-1-like protein isoform X1 [K17065; EC 3.6.5.5]
- DHX33 (139308510): ATP-dependent RNA helicase DHX33 [K17820; EC 5.6.2.6]
- ATG16L1 (139318852): autophagy-related protein 16-1 [K17890]
- MCU (139318316): calcium uniporter protein, mitochondrial [K20858]
- NEK7 (139314955): (RefSeq) serine/threonine-protein kinase Nek7 [K20876; EC 2.7.11.34]
- 139326894: guanylate-binding protein 1-like [K20899]
- ANTXR2 (139320244): anthrax toxin receptor [K20909]
- TXNIP (139322476): thioredoxin-interacting protein [K20910]
- TP53BP1 (139324106): tumor suppressor p53-binding protein 1 [K20915]
- MFN1 (139318070): mitofusin 1 [K21356; EC 3.6.5.-]
- CYBB (139316599): NADPH oxidase 2 [K21421; EC 1.-.-.-]
- PKN2 (139315165): (RefSeq) serine/threonine-protein kinase N2 isoform X1 [K23691; EC 2.7.11.13]
